Nitrogen metabolism - Microbacterium binotii
KEGG pathway mbin00910
Organism: Microbacterium binotii (Prokaryotes > Bacteria > Actinomycetota > Microbacterium)
Genes are placed on KEGG's reference pathway by orthology. The organism may not use every step.
Only part of this genome's gene assignments is listed here.
Class: Metabolism > Energy metabolism

The biological process of the nitrogen cycle is a complex interplay among different microorganisms catalyzing different reactions, where nitrogen is found in various oxidation states ranging from +5 in nitrate to -3 in ammonia. The core nitrogen cycle involves four reduction pathways and two oxidation pathways. Nitrogen fixation is the process of reducing atmospheric molecular nitrogen to ammonia, a biologically useful reduced form incorporated into amino acids and other vital compounds. The ability of fixing atmospheric nitrogen by the nitrogenase enzyme complex is present in restricted prokaryotes (diazotrophs). The other reduction pathways are assimilatory nitrate reduction and dissimilatory nitrate reduction both for conversion to ammonia, and denitrification. Denitrification is a respiration in which nitrate or nitrite is reduced as a terminal electron acceptor under low oxygen or anoxic conditions, producing gaseous nitrogen compounds (N2, NO and N2O) to the atmosphere. The two oxidation pathways are nitrification and anaerobic ammonium oxidation (anammox). Nitrification is the oxidation of ammonia (NH3) with oxygen into nitrite followed by the oxidation of nitrite into nitrate. The first step is performed by ammonia-oxidizing microorganisms (e.g., Nitrosomonas and Nitrosococcus) and the second step by nitrite-oxidizing microorganisms (e.g., Nitrobacter). Anammox is a biochemical process of oxidizing ammonium (NH4+) into dinitrogen gas (N2) using nitrite as an electron acceptor. It occurs in the anammoxosome, a membrane bound compartment inside the cytoplasm, of anammox bacteria (e.g., Planctomycetes).

## Reactions
* Ammonia => L-Glutamine. ATP + L-Glutamate + Ammonia <=> ADP + Orthophosphate + L-Glutamine (R00253, EC 6.3.1.2). Catalysed by glutamine synthetase: glnA (LXM64_09120), LXM64_09160.
* L-Glutamate <=> Ammonia. L-Glutamate + NADP+ + H2O <=> 2-Oxoglutarate + Ammonia + NADPH + H+ (R00248, EC 1.4.1.13, 1.4.1.4). Catalysed by glutamate dehydrogenase (NADP+): gdhA (LXM64_05815); glutamate synthase (NADPH) large chain: gltB (LXM64_08500); glutamate synthase (NADPH) small chain: LXM64_08495.
* L-Glutamine => L-Glutamate. 2 L-Glutamate + NADP+ <=> L-Glutamine + 2-Oxoglutarate + NADPH + H+ (R00114, EC 1.4.1.13). Catalysed by glutamate synthase (NADPH) large chain: gltB; glutamate synthase (NADPH) small chain: LXM64_08495.
* CO2 => HCO3-. HCO3- + H+ <=> CO2 + H2O (R10092, EC 4.2.1.1). Catalysed by carbonic anhydrase: LXM64_05970.
